CDP-diacylglycerol biosynthesis in Streptococcus periodonticum

Class: Phospholipid metabolism. Proteins placed by automatic annotation (unreviewed entries).

Sub-pathway: CDP-diacylglycerol from sn-glycerol 3-phosphate
Step 3 of 3: phosphatidate cytidylyltransferase (EC 2.7.7.41). Genes: EHW89_01115 (A0A3S9MPJ7)
  a 1,2-diacyl-sn-glycero-3-phosphate + CTP + H(+) = a CDP-1,2-diacyl-sn-glycerol + diphosphate [RHEA:16229]
